# Carbon fixation pathways in prokaryotes - Mediterraneibacter gnavus
KEGG pathway rgn00720
Organism: Mediterraneibacter gnavus (Prokaryotes > Bacteria > Clostridia > Mediterraneibacter)
Genes are placed on KEGG's reference pathway by orthology. The organism may not use every step.
Class: Metabolism > Energy metabolism

[Phosphate acetyltransferase-acetate kinase pathway, acetyl-CoA => acetate (module M00579, complete in this genome)]
(1) Acetyl-CoA <=> Acetyl phosphate. Acetyl-CoA + Orthophosphate <=> CoA + Acetyl phosphate (R00230, EC 2.3.1.8). Catalysed by phosphate acetyltransferase: pta (RGna_02000); putative phosphotransacetylase: RGna_15075.
(2) Acetyl phosphate <=> Acetate. ATP + Acetate <=> ADP + Acetyl phosphate (R00315, EC 2.7.2.1). Catalysed by acetate kinase: RGna_02005.

[Reductive acetyl-CoA pathway (Wood-Ljungdahl pathway) (module M00377, partly present)]
(1) CO2 => CO. CO + H2O + 2 Oxidized ferredoxin <=> CO2 + 2 Reduced ferredoxin + 2 H+ (R07157, EC 1.2.7.4). Catalysed by anaerobic carbon-monoxide dehydrogenase iron sulfur subunit: RGna_12245; anaerobic carbon-monoxide dehydrogenase catalytic subunit: cooS (RGna_12250).
(2) From the substrate of step 1: CO2 => Formate. Reaction R00134 or R12754. No gene is listed for this step.
(3) Formate + Tetrahydrofolate => 10-Formyltetrahydrofolate. Tetrahydrofolate + Formate + ATP <=> ADP + Orthophosphate + 10-Formyltetrahydrofolate (R00943, EC 6.3.4.3). Catalysed by formate--tetrahydrofolate ligase: RGna_01510.
(4) 10-Formyltetrahydrofolate => 5,10-Methenyltetrahydrofolate. 5,10-Methenyltetrahydrofolate + H2O <=> 10-Formyltetrahydrofolate + H+ (R01655, EC 3.5.4.9). Catalysed by methylenetetrahydrofolate dehydrogenase (NADP+) / methenyltetrahydrofolate cyclohydrolase: RGna_01515, RGna_02675.
(5) 5,10-Methenyltetrahydrofolate => 5,10-Methylenetetrahydrofolate. 5,10-Methylenetetrahydrofolate + NADP+ <=> 5,10-Methenyltetrahydrofolate + NADPH (R01220, EC 1.5.1.5). Catalysed by methylenetetrahydrofolate dehydrogenase (NADP+) / methenyltetrahydrofolate cyclohydrolase: RGna_01515, RGna_02675.
(6) 5,10-Methylenetetrahydrofolate => 5-Methyltetrahydrofolate. 5-Methyltetrahydrofolate + NAD+ <=> 5,10-Methylenetetrahydrofolate + NADH + H+ (R07168, EC 1.5.1.54). Catalysed by methylenetetrahydrofolate reductase (NADH): metF (RGna_04085).
(7) CO + 5-Methyltetrahydrofolate => Tetrahydrofolate + Acetyl-CoA. Reaction R02289 then R08433 or R10243. No gene is listed for this step.

[Further reactions]
  Acetyl-CoA => Malonyl-CoA. ATP + Acetyl-CoA + HCO3- <=> ADP + Orthophosphate + Malonyl-CoA (R00742, EC 6.4.1.2). Catalysed by acetyl-CoA carboxylase, biotin carboxylase subunit: RGna_08580; acetyl-CoA carboxylase biotin carboxyl carrier protein: accB (RGna_08590).
  Succinate <=> Fumarate. Quinone + Succinate <=> Hydroquinone + Fumarate (R02164, EC 1.3.5.1). Catalysed by succinate dehydrogenase flavoprotein subunit: RGna_11360; succinate dehydrogenase iron-sulfur subunit: RGna_11355; succinate dehydrogenase cytochrome b subunit: RGna_11405.
  Fumarate <=> (S)-Malate. (S)-Malate <=> Fumarate + H2O (R01082, EC 4.2.1.2). Catalysed by fumarate hydratase subunit alpha: RGna_11590; fumarate hydratase subunit beta: RGna_11595.
  Acetyl-CoA => Pyruvate. 2 Reduced ferredoxin + Acetyl-CoA + CO2 + 2 H+ <=> 2 Oxidized ferredoxin + Pyruvate + CoA (R01196, EC 1.2.7.1). Catalysed by pyruvate-ferredoxin/flavodoxin oxidoreductase: nifJ (RGna_06145).
  Acetyl-CoA => Pyruvate. Pyruvate + CoA + Oxidized flavodoxin <=> Acetyl-CoA + CO2 + Reduced flavodoxin (R10866, EC 1.2.8.1). Catalysed by pyruvate-ferredoxin/flavodoxin oxidoreductase: nifJ.
  Pyruvate => Phosphoenolpyruvate. ATP + Pyruvate + Orthophosphate <=> AMP + Phosphoenolpyruvate + Diphosphate (R00206, EC 2.7.9.1). Catalysed by pyruvate, orthophosphate dikinase: RGna_06015.
  2-Oxoglutarate => Isocitrate. Isocitrate + NADP+ <=> 2-Oxoglutarate + CO2 + NADPH + H+ (R00267, EC 1.1.1.42). Catalysed by isocitrate dehydrogenase: RGna_01445.

[Modules complete in this genome]
  Phosphate acetyltransferase-acetate kinase pathway, acetyl-CoA => acetate (M00579)
